MapMan bin: External stimuli response > symbiont > arbuscule branching > RAM1-dependent transcription factor (WRI5)
Species: Oryza brachyantha
Database: MapMan bin assignment (PLAZA 5.0)
Identifier: 26.10.2.2
Parent bin: External stimuli response > symbiont > arbuscule branching

Genes assigned to this bin (2):
- OB05G31600
- OB06G12730
